A KEGG organism pathway
Organism: Achromobacter xylosoxidans A8 (Prokaryotes > Bacteria > Betaproteobacteria > Achromobacter)
The steps and any description are KEGG's general ones. This genome's genes are matched to them by orthology.

Reaction sequence 1
1) Palmitoyl-CoA => trans-Hexadec-2-enoyl-CoA. Palmitoyl-CoA + FAD <=> trans-Hexadec-2-enoyl-CoA + FADH2 (R01279, EC 1.3.8.7, 1.3.8.8, 1.3.99.-). Catalysed by acyl-CoA dehydrogenase: AXYL_00587, AXYL_01702, AXYL_02149, acdC1 (AXYL_02788), AXYL_03352, AXYL_03879, AXYL_04767, AXYL_04780, AXYL_04897, AXYL_05225, AXYL_05797, AXYL_05836; long-chain-acyl-CoA dehydrogenase: AXYL_04786; acyl-CoA dehydrogenase: fadE1 (AXYL_00874), fadE2 (AXYL_04496).
2) trans-Hexadec-2-enoyl-CoA <=> (S)-3-Hydroxyhexadecanoyl-CoA. (S)-3-Hydroxyhexadecanoyl-CoA <=> trans-Hexadec-2-enoyl-CoA + H2O (R04738, EC 4.2.1.17). Catalysed by enoyl-CoA hydratase: fadB1 (AXYL_00367); 3-hydroxyacyl-CoA dehydrogenase / enoyl-CoA hydratase / 3-hydroxybutyryl-CoA epimerase: AXYL_04498.
3) (S)-3-Hydroxyhexadecanoyl-CoA <=> 3-Oxopalmitoyl-CoA. (S)-3-Hydroxyhexadecanoyl-CoA + NAD+ <=> 3-Oxopalmitoyl-CoA + NADH + H+ (R04737, EC 1.1.1.35). Catalysed by 3-hydroxyacyl-CoA dehydrogenase / enoyl-CoA hydratase / 3-hydroxybutyryl-CoA epimerase: AXYL_04498; 3-hydroxyacyl-CoA dehydrogenase: AXYL_03650, fadN (AXYL_04500), fadJ1 (AXYL_04661), fadJ2 (AXYL_05395), fadJ3 (AXYL_06691).
4) 3-Oxopalmitoyl-CoA <=> Tetradecanoyl-CoA + Acetyl-CoA. Tetradecanoyl-CoA + Acetyl-CoA <=> CoA + 3-Oxopalmitoyl-CoA (R03991, EC 2.3.1.16). Catalysed by acetyl-CoA acyltransferase: AXYL_03651, atoB1 (AXYL_03712), AXYL_03944, AXYL_04501.
5) Tetradecanoyl-CoA => trans-Tetradec-2-enoyl-CoA. Tetradecanoyl-CoA + FAD <=> trans-Tetradec-2-enoyl-CoA + FADH2 (R03990, EC 1.3.8.7, 1.3.8.8, 1.3.99.-). Catalysed by acyl-CoA dehydrogenase: AXYL_00587, AXYL_01702, AXYL_02149, acdC1, AXYL_03352, AXYL_03879, AXYL_04767, AXYL_04780, AXYL_04897, AXYL_05225, AXYL_05797, AXYL_05836; long-chain-acyl-CoA dehydrogenase: AXYL_04786; acyl-CoA dehydrogenase: fadE1, fadE2.
6) trans-Tetradec-2-enoyl-CoA <=> (S)-3-Hydroxytetradecanoyl-CoA. (S)-3-Hydroxytetradecanoyl-CoA <=> trans-Tetradec-2-enoyl-CoA + H2O (R04740, EC 4.2.1.17). Catalysed by enoyl-CoA hydratase: fadB1; 3-hydroxyacyl-CoA dehydrogenase / enoyl-CoA hydratase / 3-hydroxybutyryl-CoA epimerase: AXYL_04498.
7) (S)-3-Hydroxytetradecanoyl-CoA <=> 3-Oxotetradecanoyl-CoA. (S)-3-Hydroxytetradecanoyl-CoA + NAD+ <=> 3-Oxotetradecanoyl-CoA + NADH (R04739, EC 1.1.1.35). Catalysed by 3-hydroxyacyl-CoA dehydrogenase / enoyl-CoA hydratase / 3-hydroxybutyryl-CoA epimerase: AXYL_04498; 3-hydroxyacyl-CoA dehydrogenase: AXYL_03650, fadN, fadJ1, fadJ2, fadJ3.
8) 3-Oxotetradecanoyl-CoA <=> Lauroyl-CoA + Acetyl-CoA. Lauroyl-CoA + Acetyl-CoA <=> CoA + 3-Oxotetradecanoyl-CoA (R03858, EC 2.3.1.16). Catalysed by acetyl-CoA acyltransferase: AXYL_03651, atoB1, AXYL_03944, AXYL_04501.
9) Lauroyl-CoA => 2-trans-Dodecenoyl-CoA. Lauroyl-CoA + FAD <=> 2-trans-Dodecenoyl-CoA + FADH2 (R03857, EC 1.3.8.7, 1.3.8.8, 1.3.99.-). Catalysed by acyl-CoA dehydrogenase: AXYL_00587, AXYL_01702, AXYL_02149, acdC1, AXYL_03352, AXYL_03879, AXYL_04767, AXYL_04780, AXYL_04897, AXYL_05225, AXYL_05797, AXYL_05836; long-chain-acyl-CoA dehydrogenase: AXYL_04786; acyl-CoA dehydrogenase: fadE1, fadE2.
10) 2-trans-Dodecenoyl-CoA <=> (S)-3-Hydroxydodecanoyl-CoA. (S)-3-Hydroxydodecanoyl-CoA <=> 2-trans-Dodecenoyl-CoA + H2O (R04170, EC 4.2.1.17). Catalysed by enoyl-CoA hydratase: fadB1; 3-hydroxyacyl-CoA dehydrogenase / enoyl-CoA hydratase / 3-hydroxybutyryl-CoA epimerase: AXYL_04498.
11) (S)-3-Hydroxydodecanoyl-CoA <=> 3-Oxododecanoyl-CoA. (S)-3-Hydroxydodecanoyl-CoA + NAD+ <=> 3-Oxododecanoyl-CoA + NADH + H+ (R04741, EC 1.1.1.35). Catalysed by 3-hydroxyacyl-CoA dehydrogenase / enoyl-CoA hydratase / 3-hydroxybutyryl-CoA epimerase: AXYL_04498; 3-hydroxyacyl-CoA dehydrogenase: AXYL_03650, fadN, fadJ1, fadJ2, fadJ3.
12) 3-Oxododecanoyl-CoA <=> Decanoyl-CoA + Acetyl-CoA. Decanoyl-CoA + Acetyl-CoA <=> CoA + 3-Oxododecanoyl-CoA (R04742, EC 2.3.1.16). Catalysed by acetyl-CoA acyltransferase: AXYL_03651, atoB1, AXYL_03944, AXYL_04501.
13) Decanoyl-CoA => trans-Dec-2-enoyl-CoA. Decanoyl-CoA + FAD <=> trans-Dec-2-enoyl-CoA + FADH2 (R04754, EC 1.3.8.7, 1.3.8.8, 1.3.99.-). Catalysed by acyl-CoA dehydrogenase: AXYL_00587, AXYL_01702, AXYL_02149, acdC1, AXYL_03352, AXYL_03879, AXYL_04767, AXYL_04780, AXYL_04897, AXYL_05225, AXYL_05797, AXYL_05836; long-chain-acyl-CoA dehydrogenase: AXYL_04786; acyl-CoA dehydrogenase: fadE1, fadE2.
14) trans-Dec-2-enoyl-CoA <=> (S)-Hydroxydecanoyl-CoA. (S)-Hydroxydecanoyl-CoA <=> trans-Dec-2-enoyl-CoA + H2O (R04744, EC 4.2.1.17). Catalysed by enoyl-CoA hydratase: fadB1; 3-hydroxyacyl-CoA dehydrogenase / enoyl-CoA hydratase / 3-hydroxybutyryl-CoA epimerase: AXYL_04498.
15) (S)-Hydroxydecanoyl-CoA <=> 3-Oxodecanoyl-CoA. (S)-Hydroxydecanoyl-CoA + NAD+ <=> 3-Oxodecanoyl-CoA + NADH + H+ (R04743, EC 1.1.1.35). Catalysed by 3-hydroxyacyl-CoA dehydrogenase: AXYL_03650, fadN, fadJ1, fadJ2, fadJ3.
16) 3-Oxodecanoyl-CoA <=> Octanoyl-CoA + Acetyl-CoA. Octanoyl-CoA + Acetyl-CoA <=> CoA + 3-Oxodecanoyl-CoA (R03778, EC 2.3.1.16). Catalysed by acetyl-CoA acyltransferase: AXYL_03651, atoB1, AXYL_03944, AXYL_04501.
17) Octanoyl-CoA => trans-Oct-2-enoyl-CoA. Octanoyl-CoA + FAD <=> trans-Oct-2-enoyl-CoA + FADH2 (R03777, EC 1.3.8.7, 1.3.8.8, 1.3.99.-). Catalysed by acyl-CoA dehydrogenase: AXYL_00587, AXYL_01702, AXYL_02149, acdC1, AXYL_03352, AXYL_03879, AXYL_04767, AXYL_04780, AXYL_04897, AXYL_05225, AXYL_05797, AXYL_05836; long-chain-acyl-CoA dehydrogenase: AXYL_04786; acyl-CoA dehydrogenase: fadE1, fadE2.
18) trans-Oct-2-enoyl-CoA <=> (S)-3-Hydroxyoctanoyl-CoA. (S)-3-Hydroxyoctanoyl-CoA <=> trans-Oct-2-enoyl-CoA + H2O (R04746, EC 4.2.1.17). Catalysed by enoyl-CoA hydratase: fadB1; 3-hydroxyacyl-CoA dehydrogenase / enoyl-CoA hydratase / 3-hydroxybutyryl-CoA epimerase: AXYL_04498.
19) (S)-3-Hydroxyoctanoyl-CoA <=> 3-Oxooctanoyl-CoA. (S)-3-Hydroxyoctanoyl-CoA + NAD+ <=> 3-Oxooctanoyl-CoA + NADH + H+ (R04745, EC 1.1.1.35). Catalysed by 3-hydroxyacyl-CoA dehydrogenase / enoyl-CoA hydratase / 3-hydroxybutyryl-CoA epimerase: AXYL_04498; 3-hydroxyacyl-CoA dehydrogenase: AXYL_03650, fadN, fadJ1, fadJ2, fadJ3.
20) 3-Oxooctanoyl-CoA <=> Hexanoyl-CoA + Acetyl-CoA. Hexanoyl-CoA + Acetyl-CoA <=> CoA + 3-Oxooctanoyl-CoA (R04747, EC 2.3.1.16). Catalysed by acetyl-CoA acyltransferase: AXYL_03651, atoB1, AXYL_03944, AXYL_04501.
21) Hexanoyl-CoA => trans-Hex-2-enoyl-CoA. Hexanoyl-CoA + FAD <=> trans-Hex-2-enoyl-CoA + FADH2 (R04751, EC 1.3.8.1, 1.3.8.7, 1.3.8.8, 1.3.99.-). Catalysed by butyryl-CoA dehydrogenase: acdC2 (AXYL_03469); acyl-CoA dehydrogenase: AXYL_00587, AXYL_01702, AXYL_02149, acdC1, AXYL_03352, AXYL_03879, AXYL_04767, AXYL_04780, AXYL_04897, AXYL_05225, AXYL_05797, AXYL_05836; long-chain-acyl-CoA dehydrogenase: AXYL_04786; acyl-CoA dehydrogenase: fadE1, fadE2.
22) trans-Hex-2-enoyl-CoA <=> (S)-Hydroxyhexanoyl-CoA. (S)-Hydroxyhexanoyl-CoA <=> trans-Hex-2-enoyl-CoA + H2O (R04749, EC 4.2.1.17). Catalysed by enoyl-CoA hydratase: fadB1; 3-hydroxyacyl-CoA dehydrogenase / enoyl-CoA hydratase / 3-hydroxybutyryl-CoA epimerase: AXYL_04498.
23) (S)-Hydroxyhexanoyl-CoA <=> 3-Oxohexanoyl-CoA. (S)-Hydroxyhexanoyl-CoA + NAD+ <=> 3-Oxohexanoyl-CoA + NADH + H+ (R04748, EC 1.1.1.35). Catalysed by 3-hydroxyacyl-CoA dehydrogenase / enoyl-CoA hydratase / 3-hydroxybutyryl-CoA epimerase: AXYL_04498; 3-hydroxyacyl-CoA dehydrogenase: AXYL_03650, fadN, fadJ1, fadJ2, fadJ3.
24) 3-Oxohexanoyl-CoA <=> Butanoyl-CoA + Acetyl-CoA. Acetyl-CoA + Butanoyl-CoA <=> CoA + 3-Oxohexanoyl-CoA (R01177, EC 2.3.1.16, 2.3.1.9). Catalysed by acetyl-CoA C-acetyltransferase: AXYL_00113, atoB2 (AXYL_04415), AXYL_04497, AXYL_04766, atoB3 (AXYL_04779), atoB4 (AXYL_04933), AXYL_05396, AXYL_06721; acetyl-CoA acyltransferase: AXYL_03651, atoB1, AXYL_03944, AXYL_04501.
25) Butanoyl-CoA => Crotonoyl-CoA. Butanoyl-CoA + FAD <=> FADH2 + Crotonoyl-CoA (R01175, EC 1.3.8.1, 1.3.8.7, 1.3.99.-). Catalysed by butyryl-CoA dehydrogenase: acdC2; acyl-CoA dehydrogenase: AXYL_00587, AXYL_01702, AXYL_02149, acdC1, AXYL_03352, AXYL_03879, AXYL_04767, AXYL_04780, AXYL_04897, AXYL_05225, AXYL_05797, AXYL_05836; acyl-CoA dehydrogenase: fadE1, fadE2.
26) Crotonoyl-CoA <=> (S)-3-Hydroxybutanoyl-CoA. (S)-3-Hydroxybutanoyl-CoA <=> Crotonoyl-CoA + H2O (R03026, EC 4.2.1.17). Catalysed by enoyl-CoA hydratase: fadB1; 3-hydroxyacyl-CoA dehydrogenase / enoyl-CoA hydratase / 3-hydroxybutyryl-CoA epimerase: AXYL_04498.
27) (S)-3-Hydroxybutanoyl-CoA <=> Acetoacetyl-CoA. (S)-3-Hydroxybutanoyl-CoA + NAD+ <=> Acetoacetyl-CoA + NADH + H+ (R01975, EC 1.1.1.35). Catalysed by 3-hydroxyacyl-CoA dehydrogenase / enoyl-CoA hydratase / 3-hydroxybutyryl-CoA epimerase: AXYL_04498; 3-hydroxyacyl-CoA dehydrogenase: AXYL_03650, fadN, fadJ1, fadJ2, fadJ3.
28) Acetoacetyl-CoA <=> Acetyl-CoA. 2 Acetyl-CoA <=> CoA + Acetoacetyl-CoA (R00238, EC 2.3.1.16, 2.3.1.9). Catalysed by acetyl-CoA C-acetyltransferase: AXYL_00113, atoB2, AXYL_04497, AXYL_04766, atoB3, atoB4, AXYL_05396, AXYL_06721; acetyl-CoA acyltransferase: AXYL_03651, atoB1, AXYL_03944, AXYL_04501.

Further reactions
Hexadecanoic acid <=> Palmitoyl-CoA. ATP + Hexadecanoic acid + CoA <=> AMP + Palmitoyl-CoA + Diphosphate (R01280, EC 6.2.1.3). Catalysed by long-chain-fatty-acid---CoA ligase: AXYL_00813, AXYL_00892, AXYL_01372, AXYL_01701, AXYL_02563, AXYL_02583, AXYL_03898, AXYL_03945, AXYL_04432, AXYL_04504, AXYL_06189.
(S)-3-Hydroxybutanoyl-CoA <=> (R)-3-Hydroxybutanoyl-CoA (R03276, EC 5.1.2.3). Catalysed by 3-hydroxyacyl-CoA dehydrogenase / enoyl-CoA hydratase / 3-hydroxybutyryl-CoA epimerase: AXYL_04498.
Glutaryl-CoA => Crotonoyl-CoA. Glutaryl-CoA + FAD <=> FADH2 + Crotonoyl-CoA + CO2 (R02487, EC 1.3.8.6). Catalysed by glutaryl-CoA dehydrogenase: gcdH (AXYL_05025).
Primary alcohol <=> Aldehyde. Primary alcohol + NAD+ <=> Aldehyde + NADH + H+ (R00623, EC 1.1.1.1). Catalysed by S-(hydroxymethyl)glutathione dehydrogenase / alcohol dehydrogenase: adhC (AXYL_00280); alcohol dehydrogenase, propanol-preferring: AXYL_03298, adh2 (AXYL_05019).
Aldehyde <=> Fatty acid. Aldehyde + NAD+ + H2O <=> Fatty acid + NADH + H+ (R00631, EC 1.2.1.3). Catalysed by aldehyde dehydrogenase (NAD+): AXYL_02611, AXYL_06097.
Oxidized rubredoxin => Reduced rubredoxin. 2 Reduced rubredoxin + NAD+ + H+ <=> 2 Oxidized rubredoxin + NADH (R02000, EC 1.18.1.3). Catalysed by 3-phenylpropionate/trans-cinnamate dioxygenase ferredoxin reductase component: AXYL_01296, hcaD (AXYL_02470), AXYL_03915.

Name of this pathway: Fatty acid degradation - Achromobacter xylosoxidans A8
KEGG pathway axy00071
Class: Metabolism > Lipid metabolism

Modules complete in this genome
beta-Oxidation, acyl-CoA synthesis (M00086)
beta-Oxidation (M00087)
